Organism: Prevotella disiens FB035-09AN
Category: Metabolite Pathway / Metabolic
Propagated by homology from SMP0000778

Description:
Nitrogen and nitrogen cycle play an important role in biological process for many microorganisms as catalyzing different reactions. For example, nitrate reduction is used for conversion into ammonia and denitrification, where denitrification is an important cellular respiration process. Nitrogenase enzyme in prokaryotes can fix the atmospheric nitrogen by catalyzing nitrogen fixation (i.e. reduction of nitrogen to ammonia). Nitrate can be introduced into the cytoplasm through a nitrate:nitrite antiporter NarK or a nitrate/nitrite transporter NarU. Nitrate is then reduced by a nitrate reductase resulting in the release of water, an acceptor, and a nitrite. Nitrite can also be introduced into the cytoplasm through a nitrate:nitrite antiporter NarK. Nitrite can be reduced by an NADPH-dependent nitrite reductase resulting in water, NAD, and ammonia. Nitrite can interact with a hydrogen ion and ferrocytochrome c through a cytochrome c-552 ferricytochrome resulting in the release of ferricytochrome c, water, and ammonia. Another process by which ammonia is produced is by a reversible reaction of hydroxylamine with a reduced acceptor through a hydroxylamine reductase. This results in an acceptor, water, and ammonia. Water and carbon dioxide react through a carbonate dehydratase resulting in carbamic acid. This compound reacts spontaneously with hydrogen ion resulting in the release of carbon dioxide and ammonia. Carbon dioxide can interact with water through a carbonic anhydrase resulting in hydrogen carbonate. This compound interacts with cyanate and hydrogen ion through a cyanate hydratase resulting in a carbamic acid. Ammonia can be metabolized by reacting with L-glutamine and ATP-driven glutamine synthetase resulting in ADP, phosphate, and L-glutamine. The latter compound reacts with oxoglutaric acid and hydrogen ion through an NADPH-dependent glutamate synthase resulting in the release of NADP and L-glutamic acid. L-Glutamic acid reacts with water through an NADP-specific glutamate dehydrogenase resulting in the release of oxoglutaric acid, NADPH, hydrogen ion, and ammonia.

Reactions among these elements:
1. Carbon dioxide + Water => Carbamic acid; catalysed by carbonate dehydratase
2. Nitrite + 3 NADH + 5 Hydrogen Ion => Ammonia + 2 Water + 3 NAD; catalysed by nitrite reductase
3. Hydrogen Ion + NADPH + Ammonia <=> Water + NADP + L-Glutamic acid; catalysed by glutamate dehydrogenase
4. Adenosine triphosphate + L-Glutamic acid + Ammonia => Adenosine diphosphate + Phosphate + L-Glutamine; catalysed by Glutamine synthetase
5. Adenosine triphosphate + L-Glutamine + Ammonia => Adenosine diphosphate + Phosphate + L-Glutamine; catalysed by glutamine synthetase
6. 2 L-Glutamic acid + NADP => L-Glutamine + NADPH + Hydrogen Ion + Oxoglutaric acid; catalysed by glutamate synthase
7. Ammonia + L-Glutamic acid + Adenosine triphosphate + Oxoglutaric acid <=> Phosphate + L-Glutamine + Adenosine diphosphate; catalysed by glutamine synthetase
8. L-Glutamine + Oxoglutaric acid + Hydrogen Ion => 2 L-Glutamic acid + NAD; catalysed by Glutamate synthase
9. L-Glutamic acid + NAD => NADH + Hydrogen Ion + Oxoglutaric acid; catalysed by glutamate dehydrogenase
10. Oxoglutaric acid + NADPH + Ammonia => NADP + Water + L-Glutamic acid; catalysed by Glutamate dehydrogenase
11. L-Glutamic acid + Water + NADP => Ammonia + Oxoglutaric acid + Hydrogen + NADPH; catalysed by glutamate dehydrogenase
12. L-Glutamine + Oxoglutaric acid + Hydrogen Ion + NADH => 2 L-Glutamic acid + NAD; catalysed by glutamate synthase

Proteins:
Transporter; ABC transporter permease; Glutamate dehydrogenase; Isoleucine--tRNA ligase; Glutamate synthase; Glutamine synthetase; Dihydrolipoyl dehydrogenase; Histidine ammonia-lyase; 1,4-dihydroxy-2-naphthoate octaprenyltransferase

Genes in the diagram:
HMPREF9296_1539, HMPREF9296_1877, HMPREF9296_1482, gdh, ileS, gltA, glnA, nrfA, lpdA, HMPREF9296_0664, kdpB, fer, HMPREF9296_1573, HMPREF9296_1547, hutH, HMPREF9296_0319, HMPREF9296_0691, HMPREF9296_1048, HMPREF9296_2370, HMPREF9296_2372, cah, HMPREF9296_1611, HMPREF9296_0859, yajC, HMPREF9296_2256

Compounds and other labels in the diagram:
4Fe-4S; Adenosine diphosphate; Adenosine triphosphate; Agmatine; Ammonia; an oxidized flavodoxin; a reduced flavodoxin; Carbamic acid; Carbon dioxide; Cyanate; ferricytochrome c; ferrocytochrome c; Hydrogen; Hydrogen carbonate; Hydrogen Ion; Isoleucine--tRNA ligase; L-Glutamic acid; L-Glutamine; NAD; NADH; NADP; NADPH; Nitrate; Nitrite; Nitrogen; Oxoglutaric acid; Phosphate; Protein; Water

Pathway: Nitrogen Metabolism (SMP0385282)